Pathway: Peroxisome - Blautia obeum
KEGG pathway rob04146
Organism: Blautia obeum (Prokaryotes > Bacteria > Clostridia > Blautia)
The steps and any description are KEGG's general ones. This genome's genes are matched to them by orthology.
Class: Cellular Processes > Transport and catabolism

## Genes
  CK5_28010: isocitrate dehydrogenase, NADP-dependent, eukaryotic type [K00031; EC 1.1.1.42]
  CK5_34230: Acyl-CoA synthetases (AMP-forming)/AMP-acid ligases II [K01897; EC 6.2.1.3]
  CK5_18180: NTP pyrophosphohydrolases containing a Zn-finger, probably nucleic-acid-binding [K03426; EC 3.6.1.22]
